Organism: Streptomyces spectabilis. Proteins placed by automatic annotation (unreviewed entries).

Sub-pathway: D-fructose 6-phosphate from N-acetylneuraminate
Step 5 of 5: glucosamine-6-phosphate deaminase (EC 3.5.99.6). Genes: nagB (FHS40_003714, A0A5P2XAK4)
  alpha-D-glucosamine 6-phosphate + H2O = beta-D-fructose 6-phosphate + NH4(+) [RHEA:12172]

Pathway: N-acetylneuraminate degradation (amino-sugar metabolism) in Streptomyces spectabilis.
